# Retinol metabolism - Hydractinia symbiolongicarpus
KEGG pathway hsy00830
Organism: Hydractinia symbiolongicarpus (Eukaryotes > Animals > other Eumetazoa > Cnidarians)
Projected from a reference pathway through KEGG orthologs, so not all of it need apply to this organism.
Class: Metabolism > Metabolism of cofactors and vitamins

Reactions:
* Retinoate => all-trans-18-Hydroxyretinoic acid. Retinoate + [Reduced NADPH---hemoprotein reductase] + Oxygen <=> all-trans-18-Hydroxyretinoic acid + [Oxidized NADPH---hemoprotein reductase] + H2O (R08390, EC 1.14.14.1). Catalysed by cytochrome P450 family 1 subfamily A1: 130646034; cytochrome P450 family 3 subfamily A: 130635775.
* Retinoate => all-trans-5,6-Epoxyretinoic acid. Retinoate + NADPH + H+ + Oxygen <=> all-trans-5,6-Epoxyretinoic acid + NADP+ + H2O (R08391, EC 1.14.14.1). Catalysed by cytochrome P450 family 3 subfamily A: 130635775.
* Retinoate => all-trans-4-Hydroxyretinoic acid. Retinoate + [Reduced NADPH---hemoprotein reductase] + Oxygen <=> all-trans-4-Hydroxyretinoic acid + [Oxidized NADPH---hemoprotein reductase] + H2O (R08392, EC 1.14.14.1). Catalysed by cytochrome P450 family 1 subfamily A1: 130646034; cytochrome P450 family 1 subfamily A2: 130644429; cytochrome P450 family 3 subfamily A: 130635775.
* 11-cis-Retinol => 11-cis-Retinyl palmitate. Palmitoyl-CoA + 11-cis-Retinol <=> CoA + 11-cis-Retinyl palmitate (R08381, EC 2.3.1.76). Catalysed by diacylglycerol O-acyltransferase 1: 130614222.
* 9-cis-Retinol <=> 9-cis-Retinal. 9-cis-Retinol + NADP+ <=> 9-cis-Retinal + NADPH + H+ (R08383, EC 1.1.1.-). Catalysed by dehydrogenase/reductase SDR family member 4: 130613701; retinol dehydrogenase 12: 130645260, 130654883.
* Retinol <=> Retinal. Retinol + NAD+ <=> Retinal + NADH + H+ (R02124, EC 1.1.1.1, 1.1.1.105). Catalysed by S-(hydroxymethyl)glutathione dehydrogenase / alcohol dehydrogenase: 130647607; 17beta-estradiol 17-dehydrogenase / all-trans-retinol dehydrogenase (NAD+) / 3alpha(17beta)-hydroxysteroid dehydrogenase (NAD+): 130655463; all-trans-retinol dehydrogenase (NAD+): 130642004, 130647105, 130647106.
* Retinol => Retinyl ester. Acyl-CoA + Retinol <=> CoA + Retinyl ester (R02366, EC 2.3.1.76). Catalysed by diacylglycerol O-acyltransferase 1: 130614222.
* Retinol <=> Retinyl palmitate. Palmitoyl-CoA + Retinol <=> CoA + Retinyl palmitate (R02367, EC 2.3.1.76). Catalysed by diacylglycerol O-acyltransferase 1: 130614222.
* Retinol => all-trans-13,14-Dihydroretinol. all-trans-13,14-Dihydroretinol + Acceptor <=> Retinol + Reduced acceptor (R07163, EC 1.3.99.23). Catalysed by all-trans-retinol 13,14-reductase: 130623415, 130623416, 130657656.
* Retinol <=> Retinal. Retinol + NADP+ <=> Retinal + NADPH + H+ (R08379, EC 1.1.1.300). Catalysed by dehydrogenase/reductase SDR family member 4: 130613701; retinol dehydrogenase 12: 130645260, 130654883; retinol dehydrogenase 13: 130613706, 130636369.
